Pyrimidine metabolism - Poecilia latipinna (sailfin molly)
KEGG pathway plai00240
Organism: Poecilia latipinna (sailfin molly) (Eukaryotes > Animals > Fishes > other Teleostei)
Derived from the reference map by orthology, which does not show that the pathway is active here.
Class: Metabolism > Nucleotide metabolism

[Pyrimidine degradation, uracil => beta-alanine, thymine => 3-aminoisobutanoate (module M00046, complete in this genome)]
1) Uracil <=> 5,6-Dihydrouracil. 5,6-Dihydrouracil + NADP+ <=> Uracil + NADPH + H+ (R00978, EC 1.3.1.2). Catalysed by dihydropyrimidine dehydrogenase (NADP+): dpydb (106951348).
2) 5,6-Dihydrouracil <=> 3-Ureidopropionate. 5,6-Dihydrouracil + H2O <=> 3-Ureidopropionate (R02269, EC 3.5.2.2). Catalysed by dihydropyrimidinase: dpys (106962149).
3) 3-Ureidopropionate => beta-Alanine. 3-Ureidopropionate + H2O <=> beta-Alanine + CO2 + Ammonia (R00905, EC 3.5.1.6). Catalysed by beta-ureidopropionase: upb1 (106934413).
4) New starting compound: Thymine <=> (R)-5,6-Dihydrothymine. (R)-5,6-Dihydrothymine + NADP+ <=> Thymine + NADPH + H+ (R01415, EC 1.3.1.2). Catalysed by dihydropyrimidine dehydrogenase (NADP+): dpydb.
5) (R)-5,6-Dihydrothymine <=> (R)-3-Ureidoisobutyrate. (R)-5,6-Dihydrothymine + H2O <=> (R)-3-Ureidoisobutyrate (R03055, EC 3.5.2.2). Catalysed by dihydropyrimidinase: dpys.
6) (R)-3-Ureidoisobutyrate => (R)-3-Amino-2-methylpropanoate. (R)-3-Ureidoisobutyrate + H2O <=> (R)-3-Amino-2-methylpropanoate + CO2 + Ammonia (R04666, EC 3.5.1.6). Catalysed by beta-ureidopropionase: upb1.

[Pyrimidine deoxyribonucleotide biosynthesis, UDP => dTTP (module M00938, complete in this genome)]
1) UDP => dUDP. dUDP + Thioredoxin disulfide + H2O <=> Thioredoxin + UDP (R02018, EC 1.17.4.1). Catalysed by ribonucleoside-diphosphate reductase subunit M1: 106939252, 106953358; ribonucleoside-diphosphate reductase subunit M2: rrm2b (106956493), rrm2 (106958472).
2) dUDP <=> dUTP. ATP + dUDP <=> ADP + dUTP (R02331, EC 2.7.4.6). Catalysed by nucleoside-diphosphate kinase: 106934529, nme6 (106935430), nme4 (106951632), nme3 (106957422), nme7 (106962672), 106964757; adenylate/nucleoside-diphosphate kinase: ak9 (106950139).
3) dUTP => dUMP. dUTP + H2O <=> dUMP + Diphosphate (R02100, EC 3.6.1.23). Catalysed by dUTP diphosphatase: dut (106935172).
4) dUMP => dTMP. dUMP + 5,10-Methylenetetrahydrofolate <=> Dihydrofolate + dTMP (R02101, EC 2.1.1.45). Catalysed by thymidylate synthase: tyms (106962081).
5) dTMP => dTDP. ATP + dTMP <=> ADP + dTDP (R02094, EC 2.7.4.9). Catalysed by dTMP kinase: dtymk (106959726).
6) dTDP <=> dTTP. ATP + dTDP <=> ADP + dTTP (R02093, EC 2.7.4.6). Catalysed by nucleoside-diphosphate kinase: 106934529, nme6, nme4, nme3, nme7, 106964757; adenylate/nucleoside-diphosphate kinase: ak9.

[Pyrimidine ribonucleotide biosynthesis, UMP => UDP/UTP,CDP/CTP (module M00052, complete in this genome)]
1) UMP <=> UDP. ATP + UMP <=> ADP + UDP (R00158, EC 2.7.4.14). Catalysed by UMP-CMP kinase: cmpk1 (106956399); UMP-CMP kinase 2, mitochondrial: cmpk2 (106960532).
2) UDP <=> UTP. ATP + UDP <=> ADP + UTP (R00156, EC 2.7.4.6). Catalysed by nucleoside-diphosphate kinase: 106934529, nme6, nme4, nme3, nme7, 106964757; adenylate/nucleoside-diphosphate kinase: ak9.
3) UTP => CTP. ATP + UTP + Ammonia <=> ADP + Orthophosphate + CTP (R00571, EC 6.3.4.2). Catalysed by CTP synthase: ctps1 (106936680). Alternatively: ATP + UTP + L-Glutamine + H2O <=> ADP + Orthophosphate + CTP + L-Glutamate (R00573, EC 6.3.4.2). Catalysed by CTP synthase: ctps1.
4) CTP <=> CDP. ATP + CDP <=> ADP + CTP (R00570, EC 2.7.4.6). Catalysed by nucleoside-diphosphate kinase: 106934529, nme6, nme4, nme3, nme7, 106964757; adenylate/nucleoside-diphosphate kinase: ak9.

[Deoxyribonucleotide biosynthesis, ADP/GDP/CDP/UDP => dATP/dGTP/dCTP/dUTP (module M00053, complete in this genome)]
1) ADP => dADP. dADP + Thioredoxin disulfide + H2O <=> Thioredoxin + ADP (R02017, EC 1.17.4.1). Catalysed by ribonucleoside-diphosphate reductase subunit M1: 106939252, 106953358; ribonucleoside-diphosphate reductase subunit M2: rrm2b, rrm2.
2) dADP => dATP. ATP + dADP <=> ADP + dATP (R01137, EC 2.7.4.6). Catalysed by nucleoside-diphosphate kinase: 106934529, nme6, nme4, nme3, nme7, 106964757; adenylate/nucleoside-diphosphate kinase: ak9.
3) New starting compound: GDP => dGDP. dGDP + Thioredoxin disulfide + H2O <=> GDP + Thioredoxin (R02019, EC 1.17.4.1). Catalysed by ribonucleoside-diphosphate reductase subunit M1: 106939252, 106953358; ribonucleoside-diphosphate reductase subunit M2: rrm2b, rrm2.
4) dGDP => dGTP. ATP + dGDP <=> ADP + dGTP (R01857, EC 2.7.4.6). Catalysed by nucleoside-diphosphate kinase: 106934529, nme6, nme4, nme3, nme7, 106964757; adenylate/nucleoside-diphosphate kinase: ak9.
5) New starting compound: CDP => dCDP. dCDP + Thioredoxin disulfide + H2O <=> Thioredoxin + CDP (R02024, EC 1.17.4.1). Catalysed by ribonucleoside-diphosphate reductase subunit M1: 106939252, 106953358; ribonucleoside-diphosphate reductase subunit M2: rrm2b, rrm2.
6) dCDP <=> dCTP. ATP + dCDP <=> ADP + dCTP (R02326, EC 2.7.4.6). Catalysed by nucleoside-diphosphate kinase: 106934529, nme6, nme4, nme3, nme7, 106964757; adenylate/nucleoside-diphosphate kinase: ak9.
7) New starting compound: UDP => dUDP. Reaction R02018 (106939252, 106953358, rrm2b, rrm2), as in step 1 of module M00938.
8) dUDP <=> dUTP. Reaction R02331 (106934529, nme6, nme4, nme3, nme7, 106964757, ak9), as in step 2 of module M00938.

[De novo pyrimidine biosynthesis, glutamine (+ PRPP) => UMP (module M00051, partly present)]
1) L-Glutamine => Carbamoyl phosphate. 2 ATP + L-Glutamine + HCO3- + H2O <=> 2 ADP + Orthophosphate + L-Glutamate + Carbamoyl phosphate (R00575, EC 6.3.5.5). Catalysed by carbamoyl-phosphate synthase / aspartate carbamoyltransferase / dihydroorotase: cad (106949231).
2) Carbamoyl phosphate => N-Carbamoyl-L-aspartate. Carbamoyl phosphate + L-Aspartate <=> Orthophosphate + N-Carbamoyl-L-aspartate (R01397, EC 2.1.3.2). Catalysed by carbamoyl-phosphate synthase / aspartate carbamoyltransferase / dihydroorotase: cad.
3) N-Carbamoyl-L-aspartate <=> (S)-Dihydroorotate. (S)-Dihydroorotate + H2O <=> N-Carbamoyl-L-aspartate (R01993, EC 3.5.2.3). Catalysed by carbamoyl-phosphate synthase / aspartate carbamoyltransferase / dihydroorotase: cad.
4) (S)-Dihydroorotate <=> Orotate. (S)-Dihydroorotate + Quinone <=> Orotate + Hydroquinone (R01868, EC 1.3.5.2). Catalysed by dihydroorotate dehydrogenase: dhodh (106942311).
5) Orotate + 5-Phospho-alpha-D-ribose 1-diphosphate <=> Orotidine 5'-phosphate. Orotidine 5'-phosphate + Diphosphate <=> Orotate + 5-Phospho-alpha-D-ribose 1-diphosphate (R01870, EC 2.4.2.10). Catalysed by uridine monophosphate synthetase: umps (106948498).
6) Orotidine 5'-phosphate => UMP. Orotidine 5'-phosphate <=> UMP + CO2 (R00965, EC 4.1.1.23). Catalysed by uridine monophosphate synthetase: umps.

[Further reactions]
  UMP => Uridine. UMP + H2O <=> Uridine + Orthophosphate (R00963, EC 3.1.3.5). Catalysed by 5'-nucleotidase: nt5c2a (106934849), 106939048, nt5c1aa (106945650), nt5c2b (106945659), 106952280, nt5m (106957226), nt5c2l1 (106958394), 106962956; 5'-nucleotidase: nt5e (106961014).
  Uridine => UMP. ATP + Uridine <=> ADP + UMP (R00964, EC 2.7.1.48). Catalysed by uridine kinase: uck2a (106936231), 106941617, uckl1a (106952516), uck1 (106954269), uck2b (106954308), uckl1b (106961012).
  Uracil <=> Pseudouridine 5'-phosphate. Uracil + D-Ribose 5-phosphate <=> Pseudouridine 5'-phosphate + H2O (R01055, EC 4.2.1.70). Catalysed by pseudouridylate synthase / pseudouridine kinase: 106945295.
  Uridine => UMP. UTP + Uridine <=> UDP + UMP (R00967). Catalysed by uridine kinase: uck2a, 106941617, uckl1a, uck1, uck2b, uckl1b.
  Uridine => UMP. GTP + Uridine <=> GDP + UMP (R00968, EC 2.7.1.48). Catalysed by uridine kinase: uck2a, 106941617, uckl1a, uck1, uck2b, uckl1b.
  Uridine => UMP. ITP + Uridine <=> IDP + UMP (R00970). Catalysed by uridine kinase: uck2a, 106941617, uckl1a, uck1, uck2b, uckl1b.
  Uridine <=> Uracil. Uridine + Orthophosphate <=> Uracil + alpha-D-Ribose 1-phosphate (R01876, EC 2.4.2.3). Catalysed by uridine phosphorylase: upp1 (106939806), upp2 (106946914).
  Uridine => UMP. dGTP + Uridine <=> dGDP + UMP (R01880). Catalysed by uridine kinase: uck2a, 106941617, uckl1a, uck1, uck2b, uckl1b.
  Uridine => UMP. dTTP + Uridine <=> dTDP + UMP (R02097). Catalysed by uridine kinase: uck2a, 106941617, uckl1a, uck1, uck2b, uckl1b.
  Uridine => UMP. dCTP + Uridine <=> dCDP + UMP (R02327). Catalysed by uridine kinase: uck2a, 106941617, uckl1a, uck1, uck2b, uckl1b.
  Uridine => UMP. dUTP + Uridine <=> dUDP + UMP (R02332). Catalysed by uridine kinase: uck2a, 106941617, uckl1a, uck1, uck2b, uckl1b.
  UDP => UMP. UDP + H2O <=> UMP + Orthophosphate (R00155, EC 3.6.1.5, 3.6.1.6). Catalysed by apyrase: entpd1 (106945013), entpd3 (106949550); ectonucleoside triphosphate diphosphohydrolase 5/6: 106941346, entpd5b (106954549), entpd5a (106961553); soluble calcium-activated nucleotidase 1: cant1a (106936696), cant1b (106951258); ectonucleoside triphosphate diphosphohydrolase 4: entpd4 (106963216).
  dUMP => dUDP. ATP + dUMP <=> ADP + dUDP (R02098, EC 2.7.4.9). Catalysed by dTMP kinase: dtymk.
  dUMP => Deoxyuridine. dUMP + H2O <=> Deoxyuridine + Orthophosphate (R02102, EC 3.1.3.5, 3.1.3.89). Catalysed by 5'-nucleotidase: nt5c2a, 106939048, nt5c1aa, nt5c2b, 106952280, nt5m, nt5c2l1, 106962956; 5'-deoxynucleotidase: hddc2 (106949278); 5'-nucleotidase: nt5e.
  Deoxyuridine => dUMP. ATP + Deoxyuridine <=> ADP + dUMP (R02099, EC 2.7.1.21). Catalysed by thymidine kinase: tk1 (106951261), tk2 (106959551).
  Deoxyuridine <=> Uracil. Deoxyuridine + Orthophosphate <=> Uracil + 2-Deoxy-D-ribose 1-phosphate (R02484, EC 2.4.2.3, 2.4.2.4). Catalysed by uridine phosphorylase: upp1, upp2; thymidine phosphorylase: tymp (106961763).
  dTMP => Thymidine. dTMP + H2O <=> Thymidine + Orthophosphate (R01569, EC 3.1.3.5, 3.1.3.89). Catalysed by 5'-nucleotidase: nt5c2a, 106939048, nt5c1aa, nt5c2b, 106952280, nt5m, nt5c2l1, 106962956; 5'-deoxynucleotidase: hddc2; 5'-nucleotidase: nt5e.
  Thymidine => dTMP. ATP + Thymidine <=> ADP + dTMP (R01567, EC 2.7.1.21). Catalysed by thymidine kinase: tk1, tk2.
  Thymidine <=> Thymine + 2-Deoxy-D-ribose 1-phosphate. Thymidine + Orthophosphate <=> Thymine + 2-Deoxy-D-ribose 1-phosphate (R01570, EC 2.4.2.4). Catalysed by thymidine phosphorylase: tymp.
  dTDP => dTMP. dTDP + H2O <=> dTMP + Orthophosphate (R02092, EC 3.6.1.5). Catalysed by apyrase: entpd1, entpd3.
  dTTP => dTDP. dTTP + H2O <=> dTDP + Orthophosphate (R02095, EC 3.6.1.5). Catalysed by apyrase: entpd1, entpd3.
  dTTP => dTMP. dTTP + H2O <=> dTMP + Diphosphate (R11323, EC 3.6.1.9, 3.6.1.-). Catalysed by ectonucleotide pyrophosphatase/phosphodiesterase family member 1/3: enpp1 (106955312), 106960148, 106962562; putative bifunctional nucleoside triphosphate pyrophosphatase / methyltransferase: asmtl (106950312).
  UTP => UDP. UTP + H2O <=> UDP + Orthophosphate (R00159, EC 3.6.1.5). Catalysed by apyrase: entpd1, entpd3.
  UTP => UMP. UTP + H2O <=> UMP + Diphosphate (R00662, EC 3.6.1.9, 3.6.1.-). Catalysed by ectonucleotide pyrophosphatase/phosphodiesterase family member 1/3: enpp1, 106960148, 106962562; putative bifunctional nucleoside triphosphate pyrophosphatase / methyltransferase: asmtl.
  CTP => CMP. CTP + H2O <=> CMP + Diphosphate (R00515, EC 3.6.1.9, 3.6.1.-). Catalysed by ectonucleotide pyrophosphatase/phosphodiesterase family member 1/3: enpp1, 106960148, 106962562; putative bifunctional nucleoside triphosphate pyrophosphatase / methyltransferase: asmtl.
  Cytidine => CMP. ATP + Cytidine <=> ADP + CMP (R00513, EC 2.7.1.48). Catalysed by uridine kinase: uck2a, 106941617, uckl1a, uck1, uck2b, uckl1b.
  CMP => Cytidine. CMP + H2O <=> Cytidine + Orthophosphate (R00511, EC 3.1.3.5, 3.1.3.91). Catalysed by 5'-nucleotidase: nt5c2a, 106939048, nt5c1aa, nt5c2b, 106952280, nt5m, nt5c2l1, 106962956; 5'-nucleotidase: nt5e; 7-methylguanosine nucleotidase: 106949901, nt5c3b (106950769), nt5c3a (106961049).
  Cytidine => CMP. UTP + Cytidine <=> UDP + CMP (R00516). Catalysed by uridine kinase: uck2a, 106941617, uckl1a, uck1, uck2b, uckl1b.
  CMP <=> CDP. ATP + CMP <=> ADP + CDP (R00512, EC 2.7.4.14). Catalysed by UMP-CMP kinase: cmpk1; UMP-CMP kinase 2, mitochondrial: cmpk2.
  CDP => CMP. CDP + H2O <=> CMP + Orthophosphate (R00514, EC 3.6.1.5). Catalysed by apyrase: entpd1, entpd3.
  dCTP => dCMP. dCTP + H2O <=> dCMP + Diphosphate (R01668, EC 3.6.1.12). Catalysed by dCTP diphosphatase: dctpp1 (106949051).
  dCMP => dUMP. dCMP + H2O <=> dUMP + Ammonia (R01663, EC 3.5.4.12). Catalysed by dCMP deaminase: 106940578, 106954504, 106956030.
  dCMP => Deoxycytidine. dCMP + H2O <=> Deoxycytidine + Orthophosphate (R01664, EC 3.1.3.5, 3.1.3.89). Catalysed by 5'-nucleotidase: nt5c2a, 106939048, nt5c1aa, nt5c2b, 106952280, nt5m, nt5c2l1, 106962956; 5'-deoxynucleotidase: hddc2; 5'-nucleotidase: nt5e.
  Deoxycytidine => dCMP. ATP + Deoxycytidine <=> ADP + dCMP (R01666, EC 2.7.1.74). Catalysed by deoxycitidine/deoxyadenosine/deoxyguanosine kinase: 106948554, dck (106963593).
  dCMP <=> dCDP. ATP + dCMP <=> ADP + dCDP (R01665, EC 2.7.4.14). Catalysed by UMP-CMP kinase: cmpk1; UMP-CMP kinase 2, mitochondrial: cmpk2.
  2'-Deoxy-5-hydroxymethylcytidine-5'-diphosphate => 2'-Deoxy-5-hydroxymethylcytidine-5'-triphosphate. 2'-Deoxy-5-hydroxymethylcytidine-5'-diphosphate + ATP <=> 2'-Deoxy-5-hydroxymethylcytidine-5'-triphosphate + ADP (R00139, EC 2.7.4.6). Catalysed by nucleoside-diphosphate kinase: 106934529, nme6, nme4, nme3, nme7, 106964757.
  Deoxycytidine => Deoxyuridine. Deoxycytidine + H2O <=> Deoxyuridine + Ammonia (R02485, EC 3.5.4.5). Catalysed by cytidine deaminase: cdadc1 (106950978).
  Cytidine => CMP. GTP + Cytidine <=> GDP + CMP (R00517, EC 2.7.1.48). Catalysed by uridine kinase: uck2a, 106941617, uckl1a, uck1, uck2b, uckl1b.
  Cytidine => CMP. dATP + Cytidine <=> dADP + CMP (R01548). Catalysed by uridine kinase: uck2a, 106941617, uckl1a, uck1, uck2b, uckl1b.
  Cytidine => Uridine. Cytidine + H2O <=> Uridine + Ammonia (R01878, EC 3.5.4.5). Catalysed by cytidine deaminase: cdadc1.
  Cytidine => CMP. dGTP + Cytidine <=> dGDP + CMP (R02091). Catalysed by uridine kinase: uck2a, 106941617, uckl1a, uck1, uck2b, uckl1b.
  Cytidine => CMP. dCTP + Cytidine <=> dCDP + CMP (R02371). Catalysed by uridine kinase: uck2a, 106941617, uckl1a, uck1, uck2b, uckl1b.
  Cytidine => CMP. dUTP + Cytidine <=> dUDP + CMP (R02372). Catalysed by uridine kinase: uck2a, 106941617, uckl1a, uck1, uck2b, uckl1b.
  CTP => CDP. CTP + H2O <=> CDP + Orthophosphate (R00569, EC 3.6.1.5). Catalysed by apyrase: entpd1, entpd3.
  P1,P4-Bis(5'-uridyl) tetraphosphate => UTP. P1,P4-Bis(5'-uridyl) tetraphosphate + H2O <=> UTP + UMP (R00969, EC 3.6.1.17). Catalysed by bis(5'-nucleosidyl)-tetraphosphatase: nudt2 (106949156).
  Pseudouridine => Pseudouridine 5'-phosphate. ATP + Pseudouridine <=> ADP + Pseudouridine 5'-phosphate (R03315, EC 2.7.1.83). Catalysed by pseudouridylate synthase / pseudouridine kinase: 106945295.

[Modules complete in this genome]
  Pyrimidine degradation, uracil => beta-alanine, thymine => 3-aminoisobutanoate (M00046)
  Pyrimidine ribonucleotide biosynthesis, UMP => UDP/UTP,CDP/CTP (M00052)
  Deoxyribonucleotide biosynthesis, ADP/GDP/CDP/UDP => dATP/dGTP/dCTP/dUTP (M00053)
  Pyrimidine deoxyribonucleotide biosynthesis, UDP => dTTP (M00938)
